Organism: Otus sunia. Proteins placed by automatic annotation (unreviewed entries).

Sub-pathway: alpha-D-mannose 1-phosphate from D-fructose 6-phosphate
Step 1 of 2: mannose-6-phosphate isomerase (EC 5.3.1.8). Genes: ENSOSUG00000008646.1 (A0A8C8B3U2)
  D-mannose 6-phosphate = D-fructose 6-phosphate [RHEA:12356]
Step 2 of 2: phosphomannomutase (EC 5.4.2.8). Genes: ENSOSUG00000002527.1 (A0A8C8AAQ2), ENSOSUG00000003362.1 (A0A8C8AD77)
  alpha-D-mannose 1-phosphate = D-mannose 6-phosphate [RHEA:11140]

Pathway: GDP-alpha-D-mannose biosynthesis (nucleotide-sugar biosynthesis) in Otus sunia.
